Prolactin receptor signaling

Organism: Sus scrofa
Source: Reactome R-SSC-1170546

Inferred computationally, by protein orthology, from the curated human pathway; names of forms and residue numbers follow that pathway's proteins.

Evidence (PubMed): 9626554, 7537736, 17297458, 19381268, 7515493, 9009200, 9312112, 8048164, 12588805, 8761011, 8969972, 1935820, 11015620, 11356125, 8737372, 16840534, 11826263, 10395643, 10991949, 10966654, 8188682, 17550976, 20053995, 7508935, 10912517

Parent pathway: Cytokine Signaling in Immune system

Steps in order:

(1) PRLR:JAK2 dimerizes
2 PRLR:JAK2 => PRLR:JAK2 dimer
Location: plasma membrane
Where:
  PRLR:JAK2 = complex of Homologues of PRLR, JAK2
  Homologues of PRLR = any of PRLR
  PRLR:JAK2 dimer = complex of 2 PRLR:JAK2
Evidence (PubMed): 20053995, 16840534, 22649370
Leads to: step 2

(2) Prolactin receptor ligands bind the prolactin receptor
PRLR:JAK2 dimer [plasma membrane] + Prolactin receptor ligands [extracellular region] => PRLR ligands:PRLR:JAK2 dimer [plasma membrane]
Where:
  Prolactin receptor ligands = any of PRL, Placental lactogen, Homologues of GH1
  Placental lactogen = complex of Zn2+, 2 Homologues of GH1
  Homologues of GH1 = any of GH1
  PRLR ligands:PRLR:JAK2 dimer = complex of PRLR:JAK2 dimer, Prolactin receptor ligands
Evidence (PubMed): 2270485, 16546209
Leads to: step 3

(3) PRLR activation
PRLR ligands:PRLR:JAK2 dimer => PRLR ligands:PRLR:JAK2 dimer
Location: plasma membrane
Evidence (PubMed): 20053995
Leads to: step 4, step 6, step 5

(4) JAK2 phosphorylation
PRLR ligands:PRLR:JAK2 dimer [plasma membrane] + 4 ATP [cytosol] => 4 ADP [cytosol] + PRLR ligands:Activated PRLR:p-Y1007-JAK2 dimer [plasma membrane]
Positive regulators: PRLR ligands:Activated PRLR:JAK2 dimer:SH2B1 beta [plasma membrane]
Where:
  PRLR ligands:Activated PRLR:p-Y1007-JAK2 dimer = complex of Activated PRLR:p(Y1007)-JAK2 dimer, Prolactin receptor ligands
  Activated PRLR:p(Y1007)-JAK2 dimer = complex of 2 Activated PRLR:p(Y1007)-JAK2
  Activated PRLR:p(Y1007)-JAK2 = complex of Homologues of PRLR, p-Y1007-JAK2
  p-Y1007-JAK2: with O4'-phospho-L-tyrosine at 1007
  PRLR ligands:Activated PRLR:JAK2 dimer:SH2B1 beta = complex of SH2B1-2, PRLR ligands:PRLR:JAK2 dimer
Evidence (PubMed): 10828073, 11445442, 12456871, 8343952, 7515493, 9111318, 16174768, 20304997, 8188682, 12479803, 8007942, 15143188, 7508935, 20664532

(5) PRLR is phosphorylated at Ser-349
PRLR ligands:PRLR:JAK2 dimer [plasma membrane] + 2 ATP [cytosol] => 2 ADP [cytosol] + PRLR ligands:p-S349-PRLR:JAK2 dimer [plasma membrane]
Where:
  PRLR ligands:p-S349-PRLR:JAK2 dimer = complex of p(S349)-PRLR:JAK2 dimer, Prolactin receptor ligands
  p(S349)-PRLR:JAK2 dimer = complex of 2 p(S349)-PRLR:JAK2
  p(S349)-PRLR:JAK2 = complex of Homologues of p-Y611-PRLR, JAK2
  Homologues of p-Y611-PRLR = any of phospho-PRLR, p-Y611-PRLR
  phospho-PRLR: with O4'-phospho-L-tyrosine at 611
  p-Y611-PRLR: with O4'-phospho-L-tyrosine at 611
Evidence (PubMed): 6276249, 15082796, 16278670, 12403840, 6275396

(6) SH2B binds JAK2
SH2B1-2 [cytosol] + PRLR ligands:PRLR:JAK2 dimer [plasma membrane] => PRLR ligands:Activated PRLR:JAK2 dimer:SH2B1 beta [plasma membrane]
Evidence (PubMed): 19381268, 15767667

Participating genes (5): GH1, JAK2, PRL, PRLR, SH2B1